Pathway: Folate transport and metabolism - Podarcis raffonei (Aeolian wall lizard)
KEGG pathway praf04981
Organism: Podarcis raffonei (Aeolian wall lizard) (Eukaryotes > Animals > Reptiles > Squamata)
Derived from the reference map by orthology, which does not show that the pathway is active here.
Class: Organismal Systems > Digestive system

[Genes]
* 128423129: dihydrofolate reductase [K00287; EC 1.5.1.3]
* MTHFD1 (128421661): C-1-tetrahydrofolate synthase, cytoplasmic [K00288; EC 1.5.1.5, 3.5.4.9, 6.3.4.3]
* 128423192: betaine--homocysteine S-methyltransferase 1 [K00544; EC 2.1.1.5]
* MTR (128410849): methionine synthase isoform X1 [K00548; EC 2.1.1.13]
* TYMS (128417574): thymidylate synthase [K00560; EC 2.1.1.45]
* SHMT1 (128401321): glycine hydroxymethyltransferase [K00600; EC 2.1.2.1]
* SHMT2 (128404673): glycine hydroxymethyltransferase [K00600; EC 2.1.2.1]
* FPGS (128406536): folylpolyglutamate synthase [K01930; EC 6.3.2.17]
* MTHFS (128401710): 5-formyltetrahydrofolate cyclo-ligase [K01934; EC 6.3.3.2]
* SLCO1B3 (128422273): solute carrier organic anion transporter family, member 1B [K05043]
* 128401328: ATP-binding cassette, subfamily C (CFTR/MRP), member 1 [K05665; EC 7.6.2.3]
* ABCC2 (128414360): ATP-binding cassette, subfamily C (CFTR/MRP), member 2 [K05666]
* ABCC3 (128407408): ATP-binding cassette, subfamily C (CFTR/MRP), member 3 [K05667]
* ABCC5 (128414874): ATP-binding cassette, subfamily C (CFTR/MRP), member 5 [K05668]
* ABCC4 (128411948): ATP-binding cassette, subfamily C (CFTR/MRP), member 4 [K05673]
* 128413665: broad substrate specificity ATP-binding cassette transporter ABCG2-like [K05681]
* 128413927: broad substrate specificity ATP-binding cassette transporter ABCG2-like isoform X1 [K05681]
* 128421379: broad substrate specificity ATP-binding cassette transporter ABCG2-like isoform X1 [K05681]
* 128421380: broad substrate specificity ATP-binding cassette transporter ABCG2-like isoform X1 [K05681]
* 128403888: solute carrier family 22 member 6-A-like isoform X1 [K08203]
* 128403971: solute carrier family 22 member 6-A-like [K08203]
* 128403977: solute carrier family 22 member 6-B-like [K08203]
* 128404077: solute carrier family 22 member 6-A-like [K08203]
* RTBDN (128407713): retbindin [K13649]
* 128412439: folate receptor gamma-like isoform X1 [K13649]
* 128415846: riboflavin-binding protein-like [K13649]
* SLCO2B1 (128412424): solute carrier organic anion transporter family, member 2B [K14352]
* 128412531: putative N-acetylated-alpha-linked acidic dipeptidase isoform X1 [K14592; EC 3.4.17.21]
* SLC19A1 (128418105): solute carrier family 19 (folate transporter), member 1 [K14609]
* SLC46A1 (128402346): MFS transporter, PCFT/HCP family, solute carrier family 46 (folate transporter), member 1 [K14613]
* MTHFR (128419874): methylenetetrahydrofolate reductase (NADPH) [K25004; EC 1.5.1.53]
